Urate degradation in Paenirhodobacter huangdaonensis

Class: Purine metabolism. Proteins placed by automatic annotation (unreviewed entries).

Other members. Genes: puuE (EOW66_10135, A0A3S3PFR8)
